Organism: Cenchrus purpureus
Source: MapMan bin assignment (PLAZA 5.0)

Genes assigned to this bin (2):
- GWHGAORA029432
- GWHGAORA057042

MapMan bin: Cell cycle organisation > mitosis and meiosis > metaphase to anaphase transition > Anaphase-Promoting Complex/Cyclosome (APC/C)-dependent ubiquitination > APC/C E3 ubiquitin protein ligase complex > arc lamp subcomplex > component APC3
Identifier: 13.3.3.1.1.2.1
Parent bin: Cell cycle organisation > mitosis and meiosis > metaphase to anaphase transition > Anaphase-Promoting Complex/Cyclosome (APC/C)-dependent ubiquitination > APC/C E3 ubiquitin protein ligase complex > arc lamp subcomplex
